vitamin E biosynthesis (tocopherols)

Organism: Brassica rapa FPsc
Source: Brapa_fpscCyc enzyme list, placed on PMN pathways by enzyme name (computationally predicted pathway/genome database)

Reactions in order:
1. 3-(4-hydroxyphenyl)pyruvate + dioxygen => CO2 + homogentisate (EC 1.13.11.27; 4-HYDROXYPHENYLPYRUVATE-DIOXYGENASE-RXN)
   enzyme: 4-hydroxyphenylpyruvate dioxygenase, encoded by Brara.I05404, Brara.J00452
2. H+ + homogentisate + phytyl diphosphate => 2-methyl-6-phytyl-1,4-benzoquinol + CO2 + diphosphate (EC 2.5.1.115; RXN-2541)
   enzyme: homogentisate phytyltransferase, encoded by Brara.C03393, Brara.E02891, Brara.G00143
3. S-adenosyl-L-methionine + 2-methyl-6-phytyl-1,4-benzoquinol => H+ + 2,3-dimethyl-6-phytyl-1,4-benzoquinol + S-adenosyl-L-homocysteine (EC 2.1.1.295; RXN-2542)
   enzyme: 2-methyl-6-phytyl-1,4-benzoquinone methyltransferase, encoded by Brara.G01997
4. 2,3-dimethyl-6-phytyl-1,4-benzoquinol => γ-tocopherol (EC 5.5.1.24; RXN-2543)
   enzyme: gamma-tocopherol cyclase, encoded by Brara.K00688
5. S-adenosyl-L-methionine + γ-tocopherol => H+ + S-adenosyl-L-homocysteine + α-tocopherol (EC 2.1.1.95; TOCOPHEROL-O-METHYLTRANSFERASE-RXN)
   enzyme: gamma-tocopherol methyltransferase, encoded by Brara.B02572, Brara.B01603
6. 2-methyl-6-phytyl-1,4-benzoquinol => δ-tocopherol (EC 5.5.1.24; RXN-2561)
   enzyme: delta-tocopherol cyclase, encoded by Brara.K00688
   follows step 2
7. S-adenosyl-L-methionine + δ-tocopherol => H+ + β-tocopherol + S-adenosyl-L-homocysteine (EC 2.1.1.95; RXN-2562)
   enzyme: delta-tocopherol methyltransferase, encoded by Brara.B02572, Brara.B01603

Genes (9): Brara.I05404, Brara.J00452, Brara.C03393, Brara.E02891, Brara.G00143, Brara.G01997, Brara.K00688, Brara.B02572, Brara.B01603

Identifier: PWY-1422
Synonyms: tocopherol biosynthesis
Pathway class: Vitamin Biosynthesis; Quinol and Quinone Biosynthesis
Evidence in the reference record: computational

Summary (from the reference record of this pathway):
Vitamin E refers to a collection of tocopherols including alpha-, beta-, gamma-, and delta-tocopherols which differ only in the number and position of methyl groups on the chromanol ring. Tocopherols are essential dietary components for humans and animals and act primarily as antioxidants. As for plants, they are proposed to be involved in the protection of chloroplast lipids and chlorophylls against oxidative damages. Alpha-tocopherol has been shown with the highest vitamin E activity. Tocopherols are synthesized only by photosynthetic organisms. Genes of all the pathway enzymes have been cloned from Arabidopsis.
